Biosynthesis of various antibiotics - Paenibacillus cellulosilyticus
KEGG pathway pcel00998
Organism: Paenibacillus cellulosilyticus (Prokaryotes > Bacteria > Bacilli > Paenibacillus)
Projected from a reference pathway through KEGG orthologs, so not all of it need apply to this organism.
Class: Metabolism > Biosynthesis of other secondary metabolites

Reactions:
- Anthraniloyl-CoA => 2-Methylquinolin-4-ol. Anthraniloyl-CoA + 2 Malonyl-CoA <=> 2-Methylquinolin-4-ol + 3 CO2 + 3 CoA (R12049, EC 2.3.1.-). Catalysed by acyl carrier protein: HUB94_15270, HUB94_16005, HUB94_18050, HUB94_18925, HUB94_03940, HUB94_04215, HUB94_08705, HUB94_08715, HUB94_11995, HUB94_13790, HUB94_26865.
- L-2,3-Diaminopropanoate => N3-Fumaroyl-L-2,3-diaminopropanoate. ATP + Fumarate + L-2,3-Diaminopropanoate <=> AMP + Diphosphate + N3-Fumaroyl-L-2,3-diaminopropanoate (R10940, EC 6.3.2.46). Catalysed by fumarate---(S)-2,3-diaminopropanoate ligase: HUB94_19670.
- O-Phospho-L-serine => N-[(2S)-2-Amino-2-carboxyethyl]-L-glutamate. O-Phospho-L-serine + L-Glutamate <=> N-[(2S)-2-Amino-2-carboxyethyl]-L-glutamate + Orthophosphate (R11705, EC 2.5.1.140). Catalysed by N-(2-amino-2-carboxyethyl)-L-glutamate synthase: sbnA (HUB94_19675).
